Tricarboxylic acid cycle in Desulfomicrobium apsheronum

Class: Carbohydrate metabolism. Proteins placed by automatic annotation (unreviewed entries).

Sub-pathway: (S)-malate from fumarate
Step 1 of 1: fumarate hydratase (EC 4.2.1.2). Genes: fumC (SAMN04488082_107105, A0A1I3UA72)
  (S)-malate = fumarate + H2O [RHEA:12460]

Sub-pathway: isocitrate from oxaloacetate
Step 1 of 2: citrate synthase (unknown stereospecificity) (EC 2.3.3.16); citrate (Si)-synthase (EC 2.3.3.1). Genes: SAMN04488082_11929 (A0A1I3Y8V5)
  oxaloacetate + acetyl-CoA + H2O = citrate + CoA + H(+) [RHEA:16845]
Step 2 of 2: aconitate hydratase (EC 4.2.1.3). Genes: SAMN04488082_101141 (A0A1I3N103)
  citrate = D-threo-isocitrate [RHEA:10336]

Sub-pathway: succinate from succinyl-CoA (ligase route)
Step 1 of 1: succinate--CoA ligase (ADP-forming) (EC 6.2.1.5). Genes: SAMN04488082_12529 (A0A1I3ZLY9)
  succinate + ATP + CoA = succinyl-CoA + ADP + phosphate [RHEA:17661]
